Pyridoxine 5'-phosphate biosynthesis in Novosphingobium nitrogenifigens DSM 19370

Class: Cofactor biosynthesis. Proteins placed by automatic annotation (unreviewed entries).

Sub-pathway: pyridoxine 5'-phosphate from D-erythrose 4-phosphate
Step 4 of 5: 4-hydroxythreonine-4-phosphate dehydrogenase (EC 1.1.1.262). Genes: pdxA (Y88_2638, F1Z6Z0)
  4-(phosphooxy)-L-threonine + NAD(+) = 3-amino-2-oxopropyl phosphate + CO2 + NADH [RHEA:32275]
Step 5 of 5: pyridoxine 5'-phosphate synthase (EC 2.6.99.2). Genes: pdxJ (Y88_2539, F1Z6U5)
  3-amino-2-oxopropyl phosphate + 1-deoxy-D-xylulose 5-phosphate = pyridoxine 5'-phosphate + phosphate + 2 H2O + H(+) [RHEA:15265]
